A KEGG organism pathway
Organism: Myotis lucifugus (little brown bat) (Eukaryotes > Animals > Mammals > Chiroptera)
Genes are placed on KEGG's reference pathway by orthology. The organism may not use every step.

## Interactions and regulation (reference wiring, genes placed by orthology)
- BMP2/BMP4/BMP6 activates BMPR1A/BMPR1B/ACVR1.
- BMPR1A/BMPR1B/ACVR1 activates SMAD1/SMAD5/SMAD9 by phosphorylation.
- BMPR1A/BMPR1B/ACVR1 binds BMPR2/ACVR2A and the complex of HJV + NEO1.
- INHBB activates BMPR1A/BMPR1B/ACVR1.
- The complex of SMAD4 + SMAD1/SMAD5/SMAD9 induces expression of HAMP.
- The complex of Fe3+ + TF activates TFRC.
- TFRC activates the complex of TFR2 + 102416842 [HFE].
- The complex of TFR2 + 102416842 [HFE] binds HJV.
- Fe3+ binds TF.
- NEO1 binds HJV.
- RGMA/RGMB binds BMPR1A/BMPR1B/ACVR1.
- SMAD1/SMAD5/SMAD9 activates SMAD4.
- 102416842 [HFE] binds TFR2.
- GREM1/102423145 [GREM] inhibits BMP2 group (BMP2, BMP4, BMP5, BMP6, BMP7, GDF5, GDF6, GDF7, AMH, 102426008 [BMP8], 102427848 [BMP8], 102440387 [BMP8]).
- BMP2 group activates BMPR2/AMHR2.
- 102428910 [NBL1] inhibits BMP2 group.
- CHRD inhibits BMP2 group.
- BMP2/BMP4 activates BMPR1A/BMPR1B/ACVR1.
- NOG inhibits BMP2 group.
- BAMBI inhibits BMPR1A/BMPR1B/ACVR1.
- The complex of SMAD4 + SMAD1/SMAD5/SMAD9 induces expression of ID1/ID3/102434268 [ID2].
- MAPK1/MAPK3 inhibits SMAD1/SMAD5/SMAD9 and SMAD2/SMAD3.
- SMAD2/SMAD3 activates SMAD4.
- TMEM53 inhibits SMAD1/SMAD5/SMAD9.
- LEMD3 inhibits SMAD1/SMAD5/SMAD9 and SMAD2/SMAD3.
- THBS1 inhibits 102419310 [LTBP1].
- 102419310 [LTBP1] inhibits TGFB1/TGFB2/TGFB3.
- TGFB1/TGFB2/TGFB3 activates TGFBR2.
- TGFBR2 activates RHOA/102430746 [RHOA] and PPP2R1B group (PPP2R1B, PPP2R1A, PPP2CB, PPP2CA).
- PPP2R1B group activates RPS6KB2/RPS6KB1 by dephosphorylation.
- RHOA/102430746 [RHOA] activates ROCK1.
- DCN inhibits TGFB1/TGFB2/TGFB3.
- IFNG indirectly activates SMAD6/SMAD7.
- SMAD6/SMAD7 inhibits SMAD2/SMAD3 and SMAD1/SMAD5/SMAD9.
- SMAD6/SMAD7 binds SMURF1/SMURF2.
- SMURF1/SMURF2 inhibits the complex of TGFBR2 + TGFBR1.
- TNF indirectly activates SMAD6/SMAD7.
- BAMBI inhibits TGFBR1.
- TGFBR1 activates SMAD2/SMAD3 by phosphorylation.
- ZFYVE16/ZFYVE9 dissociates from SMAD2/SMAD3.
- The complex of SMAD4 + SMAD2/SMAD3 activates the complex of TFDP1 + E2F5/E2F4 + RBL1.
- The complex of TFDP1 + E2F5/E2F4 + RBL1 represses expression of MYC.
- MYC inhibits CDKN2B.
- The complex of SKP1 + CUL1 + RBX1 inhibits SMAD2/SMAD3.
- The complex of NCOR1 + SKIL + HDAC2/HDAC1 + SIN3A inhibits SMAD4.
- EMP3 binds TGFBR2.
- LRRC32/NRROS activates TGFB1/TGFB2/TGFB3 by binding.
- TGIF1/TGIF2 inhibits SMAD2/SMAD3.
- The complex of SP1 + CREBBP/EP300 induces expression of CDKN2B.
- FST inhibits INHBA group (INHBA, INHBB, INHBC, INHBE).
- INHBA group activates ACVR2A/ACVR2B.
- INHBA group inhibits TGFB1/TGFB2/TGFB3 and NODAL.
- NODAL activates ACVR2A/ACVR2B.
- LEFTY1 inhibits TGFB1/TGFB2/TGFB3 and NODAL.
- IGSF1 inhibits ACVR1/ACVR1B.
- ACVR1/ACVR1B activates SMAD2/SMAD3 by phosphorylation.
- BAMBI inhibits ACVR1/ACVR1B.
- ACVR1B/ACVR1C activates SMAD2/SMAD3 by phosphorylation.
- The complex of SMAD4 + SMAD2/SMAD3 induces expression of PITX2.

## Genes
- SKP1 (102432509): S-phase kinase-associated protein 1 [K03094]
- TNF (102437558): tumor necrosis factor isoform X1 [K03156]
- CUL1 (102421559): cullin-1 isoform X1 [K03347]
- PPP2R1B (102421388): serine/threonine-protein phosphatase 2A 65 kDa regulatory subunit A beta isoform [K03456]
- PPP2R1A (102442817): serine/threonine-protein phosphatase 2A 65 kDa regulatory subunit A alpha isoform [K03456]
- RBX1 (102431403): E3 ubiquitin-protein ligase RBX1 [K03868; EC 2.3.2.32]
- MAPK1 (102417755): mitogen-activated protein kinase 1 [K04371; EC 2.7.11.24]
- MAPK3 (102422236): mitogen-activated protein kinase 3 [K04371; EC 2.7.11.24]
- MYC (102426511): myc proto-oncogene protein [K04377]
- PPP2CB (102430803): serine/threonine-protein phosphatase 2A catalytic subunit beta isoform isoform X1 [K04382; EC 3.1.3.16]
- PPP2CA (102432188): serine/threonine-protein phosphatase 2A catalytic subunit alpha isoform [K04382; EC 3.1.3.16]
- TGFBR2 (102434274): TGF-beta receptor type-2 [K04388; EC 2.7.11.30]
- CREBBP (102424403): CREB-binding protein isoform X4 [K04498; EC 2.3.1.48]
- EP300 (102430864): histone acetyltransferase p300 isoform X2 [K04498; EC 2.3.1.48]
- SMAD2 (102429768): mothers against decapentaplegic homolog 2 isoform X1 [K04500]
- SMAD4 (102419263): mothers against decapentaplegic homolog 4 isoform X1 [K04501]
- RHOA (102422264): transforming protein RhoA [K04513]
- 102430746: transforming protein RhoA-like isoform X1 [K04513]
- ROCK1 (102419225): rho-associated protein kinase 1 isoform X1 [K04514; EC 2.7.11.39]
- NCOR1 (102433303): nuclear receptor corepressor 1 isoform X4 [K04650]
- CHRD (102418308): chordin [K04657]
- NOG (102425783): noggin [K04658]
- DCN (102422132): decorin [K04660]
- FST (102427213): follistatin [K04661]
- BMP4 (102436795): bone morphogenetic protein 4 isoform X1 [K04662]
- BMP5 (102433671): bone morphogenetic protein 5 [K04663]
- GDF5 (102437585): growth/differentiation factor 5 [K04664]
- AMH (102431617): muellerian-inhibiting factor [K04665]
- NODAL (102436292): nodal homolog [K04666]
- INHBA (102431332): inhibin beta A chain [K04667]
- LEFTY1 (102423172): left-right determination factor [K04668]
- ACVR2A (102440476): activin receptor type-2A isoform X1 [K04670; EC 2.7.11.30]
- BMPR2 (102434866): bone morphogenetic protein receptor type-2 isoform X1 [K04671; EC 2.7.11.30]
- AMHR2 (102420471): anti-Muellerian hormone type-2 receptor isoform X1 [K04672; EC 2.7.11.30]
- BMPR1A (102441454): bone morphogenetic protein receptor type-1A [K04673; EC 2.7.11.30]
- TGFBR1 (102433176): TGF-beta receptor type-1 [K04674; EC 2.7.11.30]
- ACVR1 (102434299): activin receptor type-1 isoform X1 [K04675; EC 2.7.11.30]
- SMAD1 (102433398): mothers against decapentaplegic homolog 1 [K04676]
- SMAD6 (102417099): mothers against decapentaplegic homolog 6 [K04677]
- SMURF1 (102421508): E3 ubiquitin-protein ligase SMURF1 isoform X1 [K04678; EC 2.3.2.26]
- SMURF2 (102442881): E3 ubiquitin-protein ligase SMURF2 [K04678; EC 2.3.2.26]
- ZFYVE16 (102422818): zinc finger FYVE domain-containing protein 16 isoform X1 [K04679]
- ZFYVE9 (102429884): zinc finger FYVE domain-containing protein 9 isoform X1 [K04679]
- ID1 (102442045): DNA-binding protein inhibitor ID1 [K04680]
- RBL1 (102428375): LOW QUALITY PROTEIN: retinoblastoma-like protein 1 [K04681]
- E2F5 (102420837): transcription factor E2F5 [K04682]
- E2F4 (102435557): transcription factor E2F4 isoform X2 [K04682]
- TFDP1 (102430881): transcription factor Dp-1 [K04683]
- SP1 (102419937): transcription factor Sp1 [K04684]
- CDKN2B (102442800): cyclin-dependent kinase 4 inhibitor B [K04685]
- PITX2 (102439037): paired-like homeodomain transcription factor 2 [K04686]
- IFNG (102438946): interferon gamma [K04687]
- RPS6KB2 (102429245): ribosomal protein S6 kinase beta-2 isoform X2 [K04688; EC 2.7.11.1]
- RPS6KB1 (102433676): ribosomal protein S6 kinase beta-1 isoform X1 [K04688; EC 2.7.11.1]
- HDAC2 (102425617): histone deacetylase 2 isoform X1 [K06067; EC 3.5.1.98]
- HDAC1 (102428494): histone deacetylase 1 isoform X1 [K06067; EC 3.5.1.98]
- TFRC (102433587): transferrin receptor protein 1 isoform X1 [K06503]
- NEO1 (102435928): neogenin [K06766]
- FBN1 (102432503): fibrillin 1 [K06825]
- RGMB (102440011): RGM domain family member B [K06847]
- BAMBI (102427608): BMP and activin membrane-bound inhibitor [K10162]
- SIN3A (102418332): paired amphipathic helix protein Sin3a isoform X1 [K11644]
- TGFB1 (102435068): transforming growth factor beta-1 [K13375]
- TGFB2 (102431488): transforming growth factor beta-2 isoform X1 [K13376]
- TGFB3 (102441450): transforming growth factor beta-3 [K13377]
- ACVR1B (102427872): activin receptor type-1B isoform X2 [K13567; EC 2.7.11.30]
- ACVR1C (102435125): activin receptor type-1C isoform X1 [K13568; EC 2.7.11.30]
- BMPR1B (102427396): bone morphogenetic protein receptor type-1B [K13578; EC 2.7.11.30]
- ACVR2B (102424748): activin receptor type-2B [K13596; EC 2.7.11.30]
- TF (102429049): serotransferrin isoform X4 [K14736]
- BMP6 (102420612): bone morphogenetic protein 6 [K16620]
- BMP7 (102422597): bone morphogenetic protein 7 [K16621]
- 102426008: bone morphogenetic protein 8 [K16622]
- 102427848: bone morphogenetic protein 8 [K16622]
- 102440387: bone morphogenetic protein 8 [K16622]
- SMAD5 (102421852): mothers against decapentaplegic homolog 5 [K16790]
- SMAD9 (102428661): mothers against decapentaplegic homolog 9 [K16791]
- THBS1 (102441094): thrombospondin-1 [K16857]
- 102434268: DNA-binding protein inhibitor ID2 [K17693]
- ID3 (102419309): DNA-binding protein inhibitor ID3 [K17694]
- SKIL (102418749): Ski-like protein [K18499]
- TGIF1 (102443191): homeobox protein TGIF1 [K19383]
- LEMD3 (102429521): inner nuclear membrane protein Man1 [K19410]
- TGIF2 (102423079): homeobox protein TGIF2 [K19553]
- 102428910: neuroblastoma suppressor of tumorigenicity 1 [K19558]
- 102419310: latent transforming growth factor beta binding protein 1 [K19559]
- SMAD7 (102427200): mothers against decapentaplegic homolog 7 [K19631]
- GDF6 (102431317): LOW QUALITY PROTEIN: growth/differentiation factor 6 [K20012]
- GDF7 (106697687): LOW QUALITY PROTEIN: growth/differentiation factor 7 [K20013]
- BMP2 (102427988): LOW QUALITY PROTEIN: bone morphogenetic protein 2 [K21283]
- INHBB (102417434): inhibin beta B chain [K22687]
- INHBC (102441435): inhibin beta C chain [K22688]
- INHBE (102441130): LOW QUALITY PROTEIN: inhibin beta E chain [K22689]
- RGMA (102439284): repulsive guidance molecule A [K23096]
- HJV (102434842): hemojuvelin [K23100]
- HAMP (102430239): hepcidin [K23106]
- 102423145: gremlin [K23318]
- GREM1 (102433134): gremlin [K23318]
- THSD4 (102422361): thrombospondin type-1 domain-containing protein 4 [K23377]
- SMAD3 (102427892): mothers against decapentaplegic homolog 3 isoform X1 [K23605]
- TFR2 (102421921): transferrin receptor protein 2 [K23910]
- IGSF1 (102421421): immunoglobulin superfamily member 1 [K26168]
- EMP3 (102424291): epithelial membrane protein 3 [K26257]
- LRRC32 (102421992): transforming growth factor beta activator LRRC32 [K26316]
- NRROS (102430327): transforming growth factor beta activator LRRC33 [K26317]
- 102416842: hereditary hemochromatosis protein [K26535]
- TMEM53 (102435047): transmembrane protein 53 [K28359]

The pathway described above: TGF-beta signaling pathway - Myotis lucifugus (little brown bat)
KEGG pathway mlf04350
Class: Environmental Information Processing > Signal transduction
